Glycerol degradation via glycerol kinase pathway in Anabarilius grahami

Class: Polyol metabolism. Proteins placed by automatic annotation (unreviewed entries).

Sub-pathway: sn-glycerol 3-phosphate from glycerol
Step 1 of 1: glycerol kinase (EC 2.7.1.30). Genes: DPX16_2978 (A0A3N0XKD6)
  glycerol + ATP = sn-glycerol 3-phosphate + ADP + H(+) [RHEA:21644]
